# Lipid metabolism > glycerolipid metabolism > phosphatidylglycerol biosynthesis > CDP-diacylglycerol synthase

Organism: Oryza sativa Japonica Group
Source: MapMan bin assignment (MapMan store resource 541)

Genes assigned to this bin (3):
- LOC4325310 (phosphatidate cytidylyltransferase 1)
- LOC4348326 (phosphatidate cytidylyltransferase 1)
- LOC_Os02g03460

Identifier: 5.2.7.1
Parent bin: Lipid metabolism > glycerolipid metabolism > phosphatidylglycerol biosynthesis
